Pathway: Cobalamin transport and metabolism - Mycobacterium paraintracellulare
KEGG pathway mir04980
Organism: Mycobacterium paraintracellulare (Prokaryotes > Bacteria > Actinomycetota > Mycobacterium)
Projected from a reference pathway through KEGG orthologs, so not all of it need apply to this organism.
Class: Organismal Systems > Digestive system

Interactions and regulation (reference wiring, genes placed by orthology):
  Key: -> activation, -| inhibition, => induced expression, =| repressed expression, --- binding, -+- dissociation, ..> indirect effect, -/- lost interaction, ... state change.
  OCQ_13600 [MMAB] -> Cob(II)alamin (binding/association)
  Cobamide coenzyme -> OCQ_31920 [MUT]/OCQ_31930 [MUT]
  Cobamide coenzyme --- OCQ_07400 [MMAA]/OCQ_31910 [MMAA]
  OCQ_07400 [MMAA]/OCQ_31910 [MMAA] --- OCQ_31920 [MUT]/OCQ_31930 [MUT]

Genes:
  OCQ_13600: hypothetical protein [K00798; EC 2.5.1.17]
  OCQ_07400: hypothetical protein [K07588; EC 3.6.5.-]
  OCQ_31910: arginine/ornithine transport system ATPase [K07588; EC 3.6.5.-]
  OCQ_31920: methylmalonyl-CoA mutase [K01847; EC 5.4.99.2]
  OCQ_31930: methylmalonyl-CoA mutase, small subunit [K01847; EC 5.4.99.2]
  OCQ_22340: B12-dependent methionine synthase [K00548; EC 2.1.1.13]
